Organism: Chlamydomonas reinhardtii
Source: MapMan bin assignment (MapMan 3, JGI v5.5)

Genes assigned to this bin (5):
CHLRE_02g080850v5, CHLRE_06g307800v5, CHLRE_13g603950v5, CHLRE_14g628450v5, CHLRE_17g735283v5

MapMan bin: protein > folding > immunophilins (IMM) > cyclophilins
Identifier: 29.6.3.2
Parent bin: protein > folding > immunophilins (IMM)
